Organism: Venturia nashicola. Proteins placed by automatic annotation (unreviewed entries).

Sub-pathway: UDP-alpha-D-glucuronate from UDP-alpha-D-glucose
Step 1 of 1: UDP-glucose 6-dehydrogenase (EC 1.1.1.22). Genes: E6O75_ATG11312 (A0A4Z1NDE0)
  UDP-alpha-D-glucose + 2 NAD(+) + H2O = UDP-alpha-D-glucuronate + 2 NADH + 3 H(+) [RHEA:23596]

Pathway: UDP-alpha-D-glucuronate biosynthesis (nucleotide-sugar biosynthesis) in Venturia nashicola.
